RNA processing > RNA 3'-end processing > mRNA polyadenylation > Cleavage Stimulatory Factor (CstF) complex > component ESP1
Citrus clementina, MapMan bin assignment (PLAZA 5.0)

Identifier: 16.3.1.3.4
Parent bin: RNA processing > RNA 3'-end processing > mRNA polyadenylation > Cleavage Stimulatory Factor (CstF) complex

Genes assigned to this bin (1):
- LOC18046763 (proline-rich protein HaeIII subfamily 1)
